Organism: Bondarzewia mesenterica. Proteins placed by automatic annotation (unreviewed entries).

Other members. Genes: EW146_g3431 (A0A4S4LY20)

Pathway: xylan degradation (glycan degradation) in Bondarzewia mesenterica.
